# Homologous recombination - Corynebacterium hansenii
KEGG pathway chan03440
Organism: Corynebacterium hansenii (Prokaryotes > Bacteria > Actinomycetota > Corynebacterium)
Projected from a reference pathway through KEGG orthologs, so not all of it need apply to this organism.
Class: Genetic Information Processing > Replication and repair

[Genes]
pnp (CHAN_05795): Polyribonucleotide nucleotidyltransferase [K00962; EC 2.7.7.8]
ruvC (CHAN_06415): Crossover junction endodeoxyribonuclease RuvC [K01159; EC 3.1.21.10]
dnaB (CHAN_13530): Replicative DNA helicase [K02314; EC 5.6.2.3]
dnaG (CHAN_09530): DNA primase [K02316; EC 2.7.7.101]
polA (CHAN_07860): DNA polymerase I [K02335; EC 2.7.7.7]
dnaE2 (CHAN_08250): DNA polymerase III subunit alpha [K02337; EC 2.7.7.7]
dnaN (CHAN_00010): DNA polymerase III subunit beta [K02338; EC 2.7.7.7]
CHAN_03790: hypothetical protein [K02340; EC 2.7.7.7]
dnaX2 (CHAN_01190): DNA polymerase III subunit tau [K02341; EC 2.7.7.7]
CHAN_00945: DNA polymerase III subunit epsilon [K02342; EC 2.7.7.7]
CHAN_04900: DNA polymerase III subunit epsilon [K02342; EC 2.7.7.7]
polC1 (CHAN_05220): DNA polymerase III PolC-type [K02342; EC 2.7.7.7]
polC2 (CHAN_08180): DNA polymerase III PolC-type [K02342; EC 2.7.7.7]
polC3 (CHAN_08840): DNA polymerase III PolC-type [K02342; EC 2.7.7.7]
dnaX1 (CHAN_00890): DNA polymerase III subunit tau [K02343; EC 2.7.7.7]
ssb1 (CHAN_03555): Single-stranded DNA-binding protein [K03111]
ssb2 (CHAN_08710): Single-stranded DNA-binding protein [K03111]
ssb3 (CHAN_13540): Single-stranded DNA-binding protein [K03111]
ruvA (CHAN_06420): Holliday junction ATP-dependent DNA helicase RuvA [K03550]
ruvB (CHAN_06425): Holliday junction ATP-dependent DNA helicase RuvB [K03551; EC 5.6.2.4]
CHAN_05910: recombinase A [K03553]
recX (CHAN_05915): Regulatory protein RecX [K03565]
recO (CHAN_09585): DNA repair protein RecO [K03584]
recF1 (CHAN_00015): DNA replication and repair protein RecF [K03629]
recN (CHAN_07605): DNA repair protein RecN [K03631]
recQ (CHAN_03740): ATP-dependent DNA helicase RecQ [K03654; EC 5.6.2.4]
recG (CHAN_05355): ATP-dependent DNA helicase RecG [K03655; EC 5.6.2.4]
CHAN_11200: Divergent AAA domain protein [K03655; EC 5.6.2.4]
uvrD1 (CHAN_02535): ATP-dependent DNA helicase UvrD1 [K03657; EC 5.6.2.4]
pcrA (CHAN_02855): ATP-dependent DNA helicase PcrA [K03657; EC 5.6.2.4]
uvrD3 (CHAN_02865): ATP-dependent DNA helicase UvrD2 [K03657; EC 5.6.2.4]
priA1 (CHAN_06650): Primosomal protein N' [K04066; EC 5.6.2.4]
recR (CHAN_00900): Recombination protein RecR [K06187]
addA (CHAN_07855): ATP-dependent helicase/nuclease subunit A [K16898; EC 5.6.2.4, 3.1.-.-]
